Organism: Cucumis sativus
Source: MapMan bin assignment (MapMan store resource 536)

Kleisin-like bridging component (1):
csav3_1g042360

Ubiquitin ligase component (1):
csav3_4g017330

Component (1):
csav3_2g029710

MapMan bin: DNA damage response > homologous recombination repair (HR) > Smc5-Smc6 complex > NSE1-NSE3-NSE4 subcomplex
Identifier: 14.3.4.2
Parent bin: DNA damage response > homologous recombination repair (HR) > Smc5-Smc6 complex
Child terms with annotated genes: DNA damage response > homologous recombination repair (HR) > Smc5-Smc6 complex > NSE1-NSE3-NSE4 subcomplex > Kleisin-like bridging component NSE4 (1); DNA damage response > homologous recombination repair (HR) > Smc5-Smc6 complex > NSE1-NSE3-NSE4 subcomplex > ubiquitin ligase component NSE1 (1); DNA damage response > homologous recombination repair (HR) > Smc5-Smc6 complex > NSE1-NSE3-NSE4 subcomplex > component NSE3 (1)
